MapMan bin: Protein translocation > nucleus > nucleocytoplasmic transport > cargo receptor activities
Species: Cucumis sativus L.
Database: MapMan bin assignment (PLAZA 5.0)
Identifier: 23.5.1.2
Parent bin: Protein translocation > nucleus > nucleocytoplasmic transport
Child terms with annotated genes: Protein translocation > nucleus > nucleocytoplasmic transport > cargo receptor activities > import karyopherin (IMPA) (4); Protein translocation > nucleus > nucleocytoplasmic transport > cargo receptor activities > export karyopherin (XPO2) (1); Protein translocation > nucleus > nucleocytoplasmic transport > cargo receptor activities > export karyopherin (XPO3/XPOT) (1); Protein translocation > nucleus > nucleocytoplasmic transport > cargo receptor activities > transport karyopherin (XPO4) (1); Protein translocation > nucleus > nucleocytoplasmic transport > cargo receptor activities > transport karyopherin (XPO5) (1); Protein translocation > nucleus > nucleocytoplasmic transport > cargo receptor activities > export karyopherin (XPO7) (1); Protein translocation > nucleus > nucleocytoplasmic transport > cargo receptor activities > transport karyopherin (TNPO3) (2); Protein translocation > nucleus > nucleocytoplasmic transport > cargo receptor activities > transport karyopherin (PLANTKAP) (1); Protein translocation > nucleus > nucleocytoplasmic transport > cargo receptor activities > import karyopherin (IMB1) (2); Protein translocation > nucleus > nucleocytoplasmic transport > cargo receptor activities > import karyopherin (IMB2) (2); Protein translocation > nucleus > nucleocytoplasmic transport > cargo receptor activities > import karyopherin (IMB3) (2); Protein translocation > nucleus > nucleocytoplasmic transport > cargo receptor activities > import karyopherin (IMB4) (1); Protein translocation > nucleus > nucleocytoplasmic transport > cargo receptor activities > import karyopherin (IMB5) (1); Protein translocation > nucleus > nucleocytoplasmic transport > cargo receptor activities > import karyopherin (KA120) (1); Protein translocation > nucleus > nucleocytoplasmic transport > cargo receptor activities > import karyopherin (SAD2/EMA1) (1); Protein translocation > nucleus > nucleocytoplasmic transport > cargo receptor activities > export karyopherin (XPO1) (1)

Protein translocation > nucleus > nucleocytoplasmic transport > cargo receptor activities > import karyopherin (IMPA) (4):
CsaV3_4G023330, CsaV3_2G006860, CsaV3_2G007200, CsaV3_6G022590

Protein translocation > nucleus > nucleocytoplasmic transport > cargo receptor activities > export karyopherin (XPO2) (1):
CsaV3_3G007970

Protein translocation > nucleus > nucleocytoplasmic transport > cargo receptor activities > export karyopherin (XPO3/XPOT) (1):
CsaV3_7G034420

Protein translocation > nucleus > nucleocytoplasmic transport > cargo receptor activities > transport karyopherin (XPO4) (1):
CsaV3_1G045290

Protein translocation > nucleus > nucleocytoplasmic transport > cargo receptor activities > transport karyopherin (XPO5) (1):
- CsaV3_2G004460

Protein translocation > nucleus > nucleocytoplasmic transport > cargo receptor activities > export karyopherin (XPO7) (1):
CsaV3_6G035760

Protein translocation > nucleus > nucleocytoplasmic transport > cargo receptor activities > transport karyopherin (TNPO3) (2):
CsaV3_1G001930 CsaV3_3G020140

Protein translocation > nucleus > nucleocytoplasmic transport > cargo receptor activities > transport karyopherin (PLANTKAP) (1):
CsaV3_6G000130

Protein translocation > nucleus > nucleocytoplasmic transport > cargo receptor activities > import karyopherin (IMB1) (2):
- CsaV3_5G000400
- CsaV3_5G000380

Protein translocation > nucleus > nucleocytoplasmic transport > cargo receptor activities > import karyopherin (IMB2) (2):
CsaV3_2G013910, CsaV3_2G016250

Protein translocation > nucleus > nucleocytoplasmic transport > cargo receptor activities > import karyopherin (IMB3) (2):
- CsaV3_4G012200
- CsaV3_4G017480

Protein translocation > nucleus > nucleocytoplasmic transport > cargo receptor activities > import karyopherin (IMB4) (1):
CsaV3_3G019110

Protein translocation > nucleus > nucleocytoplasmic transport > cargo receptor activities > import karyopherin (IMB5) (1):
CsaV3_5G033760

Protein translocation > nucleus > nucleocytoplasmic transport > cargo receptor activities > import karyopherin (KA120) (1):
- CsaV3_3G021150

Protein translocation > nucleus > nucleocytoplasmic transport > cargo receptor activities > import karyopherin (SAD2/EMA1) (1):
CsaV3_1G023100

Protein translocation > nucleus > nucleocytoplasmic transport > cargo receptor activities > export karyopherin (XPO1) (1):
CsaV3_4G009280
